# Alanine, aspartate and glutamate metabolism - Bradyrhizobium pachyrhizi
KEGG pathway bpah00250
Organism: Bradyrhizobium pachyrhizi (Prokaryotes > Bacteria > Alphaproteobacteria > Bradyrhizobium)
Genes are placed on KEGG's reference pathway by orthology. The organism may not use every step.
Class: Metabolism > Amino acid metabolism

[Reactions]
* Succinate semialdehyde => Succinate. Succinate semialdehyde + NAD+ + H2O <=> Succinate + NADH + H+ (R00713, EC 1.2.1.16). Catalysed by succinate-semialdehyde dehydrogenase / glutarate-semialdehyde dehydrogenase: QA639_00110, QA639_13050.
* Succinate semialdehyde => Succinate. Succinate semialdehyde + NADP+ + H2O <=> Succinate + NADPH + H+ (R00714, EC 1.2.1.16, 1.2.1.79). Catalysed by succinate-semialdehyde dehydrogenase / glutarate-semialdehyde dehydrogenase: QA639_00110, QA639_13050.
* L-Glutamate <=> Ammonia + 2-Oxoglutarate. L-Glutamate + NAD+ + H2O <=> 2-Oxoglutarate + Ammonia + NADH + H+ (R00243, EC 1.4.1.2). Catalysed by glutamate dehydrogenase: QA639_41465.
* L-Glutamate <=> Ammonia + 2-Oxoglutarate. L-Glutamate + NADP+ + H2O <=> 2-Oxoglutarate + Ammonia + NADPH + H+ (R00248, EC 1.4.1.13). Catalysed by glutamate synthase (NADPH) large chain: gltB (QA639_36495); glutamate synthase (NADPH) small chain: QA639_36500.
* L-Glutamine + 2-Oxoglutarate => L-Glutamate. 2 L-Glutamate + NADP+ <=> L-Glutamine + 2-Oxoglutarate + NADPH + H+ (R00114, EC 1.4.1.13). Catalysed by glutamate synthase (NADPH) large chain: gltB; glutamate synthase (NADPH) small chain: QA639_36500.
* L-Glutamate => L-Glutamine. ATP + L-Glutamate + Ammonia <=> ADP + Orthophosphate + L-Glutamine (R00253, EC 6.3.1.2). Catalysed by glutamine synthetase: QA639_33240, QA639_04245, QA639_19965, glnA (QA639_24285).
* L-Glutamine => Ammonia + L-Glutamate. L-Glutamine + H2O <=> L-Glutamate + Ammonia (R00256, EC 3.5.1.2, 6.3.5.5). Catalysed by glutaminase: glsA (QA639_18720), glsA (QA639_26000); carbamoyl-phosphate synthase large subunit: QA639_29510, carB (QA639_07795); carbamoyl-phosphate synthase small subunit: carA (QA639_07830); phosphoribosylformylglycinamidine synthase subunit PurQ / glutaminase: purQ (QA639_27920).
* L-Glutamine => Carbamoyl phosphate. 2 ATP + L-Glutamine + HCO3- + H2O <=> 2 ADP + Orthophosphate + L-Glutamate + Carbamoyl phosphate (R00575, EC 6.3.5.5). Catalysed by carbamoyl-phosphate synthase large subunit: QA639_29510, carB; carbamoyl-phosphate synthase small subunit: carA.
* L-Glutamine => D-Glucosamine 6-phosphate. L-Glutamine + D-Fructose 6-phosphate <=> L-Glutamate + D-Glucosamine 6-phosphate (R00768, EC 2.6.1.16). Catalysed by glutamine---fructose-6-phosphate transaminase (isomerizing): glmS (QA639_35425), QA639_37660, glmS (QA639_22530).
* L-Glutamine => 5-Phosphoribosylamine. 5-Phosphoribosylamine + Diphosphate + L-Glutamate <=> L-Glutamine + 5-Phospho-alpha-D-ribose 1-diphosphate + H2O (R01072, EC 2.4.2.14). Catalysed by amidophosphoribosyltransferase: purF (QA639_19520).
* (S)-1-Pyrroline-5-carboxylate <=> L-Glutamate. (S)-1-Pyrroline-5-carboxylate + NAD+ + 2 H2O <=> L-Glutamate + NADH + H+ (R00707, EC 1.2.1.88). Catalysed by RHH-type transcriptional regulator, proline utilization regulon repressor / proline dehydrogenase / delta 1-pyrroline-5-carboxylate dehydrogenase: putA (QA639_08655).
* (S)-1-Pyrroline-5-carboxylate <=> L-Glutamate. (S)-1-Pyrroline-5-carboxylate + NADP+ + 2 H2O <=> L-Glutamate + NADPH + H+ (R00708, EC 1.2.1.88). Catalysed by RHH-type transcriptional regulator, proline utilization regulon repressor / proline dehydrogenase / delta 1-pyrroline-5-carboxylate dehydrogenase: putA.
* Pyruvate => L-Alanine. L-Alanine + NAD+ + H2O <=> Pyruvate + Ammonia + NADH + H+ (R00396, EC 1.4.1.1). Catalysed by alanine dehydrogenase: ald (QA639_35025), ald (QA639_10620).
* L-Alanine => Pyruvate. L-Alanine + Glyoxylate <=> Pyruvate + Glycine (R00369, EC 2.6.1.44). Catalysed by alanine-glyoxylate transaminase / serine-glyoxylate transaminase / serine-pyruvate transaminase: QA639_29715, QA639_29725, QA639_02470.
* L-Aspartate <=> Oxaloacetate. L-Aspartate + 2-Oxoglutarate <=> Oxaloacetate + L-Glutamate (R00355, EC 2.6.1.1). Catalysed by aspartate aminotransferase: QA639_36385, QA639_05320.
* L-Aspartate => Oxaloacetate. L-Aspartate + H2O + Oxygen <=> Oxaloacetate + Ammonia + Hydrogen peroxide (R00357, EC 1.4.3.16). Catalysed by L-aspartate oxidase: QA639_24385.
* L-Aspartate => L-Alanine. L-Aspartate <=> L-Alanine + CO2 (R00397, EC 4.1.1.12). Catalysed by aspartate 4-decarboxylase: aspD (QA639_05895).
* L-Asparagine => L-Aspartate. L-Asparagine + H2O <=> L-Aspartate + Ammonia (R00485, EC 3.5.1.1). Catalysed by L-asparaginase: QA639_05985.
* L-Aspartate => Fumarate. L-Aspartate <=> Fumarate + Ammonia (R00490, EC 4.3.1.1). Catalysed by aspartate ammonia-lyase: QA639_40235.
* L-Aspartate <=> L-Asparagine. ATP + L-Aspartate + L-Glutamine + H2O <=> AMP + Diphosphate + L-Asparagine + L-Glutamate (R00578, EC 6.3.5.4). Catalysed by asparagine synthase (glutamine-hydrolysing): asnB (QA639_29465), asnB (QA639_29540), asnB (QA639_29575), asnB (QA639_29670), QA639_33440, asnB (QA639_02820), asnB (QA639_09995).
* L-Aspartate => N6-(1,2-Dicarboxyethyl)-AMP. GTP + IMP + L-Aspartate <=> GDP + Orthophosphate + N6-(1,2-Dicarboxyethyl)-AMP (R01135, EC 6.3.4.4). Catalysed by adenylosuccinate synthase: QA639_36090.
* N6-(1,2-Dicarboxyethyl)-AMP => Fumarate. N6-(1,2-Dicarboxyethyl)-AMP <=> Fumarate + AMP (R01083, EC 4.3.2.2). Catalysed by adenylosuccinate lyase: purB (QA639_27950).
* L-Aspartate => N-Carbamoyl-L-aspartate. Carbamoyl phosphate + L-Aspartate <=> Orthophosphate + N-Carbamoyl-L-aspartate (R01397, EC 2.1.3.2). Catalysed by aspartate carbamoyltransferase catalytic subunit: QA639_25015.
* L-Aspartate => N-(L-Arginino)succinate. ATP + L-Citrulline + L-Aspartate <=> AMP + Diphosphate + N-(L-Arginino)succinate (R01954, EC 6.3.4.5). Catalysed by argininosuccinate synthase: argG (QA639_01695).
* N-(L-Arginino)succinate => Fumarate. N-(L-Arginino)succinate <=> Fumarate + L-Arginine (R01086, EC 4.3.2.1). Catalysed by argininosuccinate lyase: argH (QA639_05345).
